A KEGG organism pathway
Organism: Rhodococcoides fascians D188 (Prokaryotes > Bacteria > Actinomycetota > Rhodococcoides)
Derived from the reference map by orthology, which does not show that the pathway is active here.

[Reaction sequence 1]
1) Choline => Betaine aldehyde. Choline + Oxygen <=> Betaine aldehyde + Hydrogen peroxide (R01022, EC 1.1.3.17). Catalysed by choline oxidase: codA (A3L23_04564).
2) Betaine aldehyde => Betaine. Betaine aldehyde + NAD+ + H2O <=> Betaine + NADH + 2 H+ (R02565, EC 1.2.1.8). Catalysed by betaine-aldehyde dehydrogenase: prr_1 (A3L23_00125), gbsA (A3L23_04566). Alternatively: Betaine aldehyde + NADP+ + H2O <=> Betaine + NADPH + 2 H+ (R02566, EC 1.2.1.8). Catalysed by betaine-aldehyde dehydrogenase: prr_1, gbsA. Alternatively: Betaine aldehyde + Oxygen + H2O <=> Betaine + Hydrogen peroxide (R08211, EC 1.1.3.17). Catalysed by choline oxidase: codA.

[Reaction sequence 2]
1) L-Methionine => S-Adenosyl-L-methionine. Orthophosphate + Diphosphate + S-Adenosyl-L-methionine <=> ATP + L-Methionine + H2O (R00177, EC 2.5.1.6). Catalysed by S-adenosylmethionine synthetase: metK (A3L23_04367).
2) S-Adenosyl-L-methionine => S-Adenosyl-L-homocysteine. S-Adenosyl-L-methionine + DNA cytosine <=> S-Adenosyl-L-homocysteine + 5-Methylcytosine in DNA (R04858, EC 2.1.1.37). Catalysed by DNA (cytosine-5)-methyltransferase 1: hhaIM (A3L23_01965), ydiP (A3L23_02267), A3L23_05035.
3) S-Adenosyl-L-homocysteine => L-Homocysteine. S-Adenosyl-L-homocysteine + H2O <=> Adenosine + L-Homocysteine (R00192, EC 3.13.2.1). Catalysed by adenosylhomocysteinase: ahcY (A3L23_00038).
4) L-Serine + L-Homocysteine => L-Cystathionine. L-Serine + L-Homocysteine <=> L-Cystathionine + H2O (R01290, EC 4.2.1.22). Catalysed by cystathionine beta-synthase: cbs (A3L23_00312).

[Reaction sequence 3 (genes listed for only part of it)]
1) Tetrahydrofolate <=> 5,10-Methylenetetrahydrofolate. 5,10-Methylenetetrahydrofolate + Glycine + H2O <=> Tetrahydrofolate + L-Serine (R00945, EC 2.1.2.1). Catalysed by glycine hydroxymethyltransferase: glyA2 (A3L23_02144), glyA1 (A3L23_03011).
2) 5,10-Methylenetetrahydrofolate <=> 5,10-Methenyltetrahydrofolate. 5,10-Methylenetetrahydrofolate + NADP+ <=> 5,10-Methenyltetrahydrofolate + NADPH (R01220, EC 1.5.1.5). Catalysed by methylenetetrahydrofolate dehydrogenase (NADP+) / methenyltetrahydrofolate cyclohydrolase: folD_1 (A3L23_00154), folD_2 (A3L23_02127).
3) 5,10-Methenyltetrahydrofolate <=> 10-Formyltetrahydrofolate. 5,10-Methenyltetrahydrofolate + H2O <=> 10-Formyltetrahydrofolate + H+ (R01655, EC 3.5.4.9). Catalysed by methylenetetrahydrofolate dehydrogenase (NADP+) / methenyltetrahydrofolate cyclohydrolase: folD_1, folD_2.
4) 10-Formyltetrahydrofolate <=> Tetrahydrofolate. Reaction R00943. No gene is listed for this step.

[Further reactions]
  Tetrahydrofolate + N,N-Dimethylglycine => 5,10-Methylenetetrahydrofolate + Sarcosine. N,N-Dimethylglycine + Tetrahydrofolate + Oxygen <=> Sarcosine + 5,10-Methylenetetrahydrofolate + Hydrogen peroxide (R01564, EC 1.5.3.10). Catalysed by dimethylglycine oxidase: dmg_1 (A3L23_02135).
  5-Methyltetrahydrofolate <=> Tetrahydrofolate. 5-Methyltetrahydrofolate + L-Homocysteine <=> Tetrahydrofolate + L-Methionine (R00946, EC 2.1.1.13). Catalysed by 5-methyltetrahydrofolate--homocysteine methyltransferase: metH (A3L23_04271).
  Tetrahydrofolate <=> 5,10-Methylenetetrahydrofolate. [Protein]-S8-aminomethyldihydrolipoyllysine + Tetrahydrofolate <=> Dihydrolipoylprotein + 5,10-Methylenetetrahydrofolate + Ammonia (R04125, EC 2.1.2.10). Catalysed by glycine cleavage system T protein (aminomethyltransferase): gcvT_2 (A3L23_03891).
  5,10-Methylenetetrahydrofolate <=> Dihydrofolate. dUMP + 5,10-Methylenetetrahydrofolate <=> Dihydrofolate + dTMP (R02101, EC 2.1.1.45). Catalysed by thymidylate synthase: thyA (A3L23_00636).
  Dihydrofolate <=> Tetrahydrofolate. Tetrahydrofolate + NAD+ <=> Dihydrofolate + NADH + H+ (R00936, EC 1.5.1.3). Catalysed by dihydrofolate reductase: folA (A3L23_00637).
  Dihydrofolate <=> Tetrahydrofolate. Tetrahydrofolate + NADP+ <=> Dihydrofolate + NADPH + H+ (R00939, EC 1.5.1.3). Catalysed by dihydrofolate reductase: folA.
  5,10-Methylenetetrahydrofolate <=> Tetrahydrofolate. 5,10-Methylenetetrahydrofolate + dUMP + NADPH + H+ <=> Tetrahydrofolate + dTMP + NADP+ (R06613, EC 2.1.1.148). Catalysed by thymidylate synthase (FAD): thyX (A3L23_04549).
  5,10-Methylenetetrahydrofolate => 5-Methyltetrahydrofolate. 5-Methyltetrahydrofolate + NAD+ <=> 5,10-Methylenetetrahydrofolate + NADH + H+ (R07168, EC 1.5.1.54). Catalysed by methylenetetrahydrofolate reductase (NADH): metF (A3L23_03934).
  5,10-Methenyltetrahydrofolate => Folinic acid. Folinic acid <=> 5,10-Methenyltetrahydrofolate + H2O (R02300, EC 2.1.2.10). Catalysed by glycine cleavage system T protein (aminomethyltransferase): gcvT_2.
  Folinic acid => 5,10-Methenyltetrahydrofolate. ATP + Folinic acid + H+ <=> ADP + Orthophosphate + 5,10-Methenyltetrahydrofolate (R02301, EC 6.3.3.2). Catalysed by 5-formyltetrahydrofolate cyclo-ligase: A3L23_00568.
  5,10-Methenyltetrahydrofolate => Tetrahydrofolate. 5'-Phosphoribosylglycinamide + 5,10-Methenyltetrahydrofolate + H2O <=> 5'-Phosphoribosyl-N-formylglycinamide + Tetrahydrofolate (R04326, EC 2.1.2.2). Catalysed by phosphoribosylglycinamide formyltransferase 1: purN_1 (A3L23_00603).
  10-Formyltetrahydrofolate => Tetrahydrofolate. 10-Formyltetrahydrofolate + H2O <=> Formate + Tetrahydrofolate (R00944, EC 3.5.1.10). Catalysed by formyltetrahydrofolate deformylase: purU_1 (A3L23_02136), purU_2 (A3L23_02761).
  10-Formyltetrahydrofolate <=> Tetrahydrofolate. 10-Formyltetrahydrofolate + 5'-Phosphoribosylglycinamide <=> Tetrahydrofolate + 5'-Phosphoribosyl-N-formylglycinamide (R04325, EC 2.1.2.2). Catalysed by phosphoribosylglycinamide formyltransferase 1: purN_1.
  10-Formyltetrahydrofolate <=> Tetrahydrofolate. 10-Formyltetrahydrofolate + 1-(5'-Phosphoribosyl)-5-amino-4-imidazolecarboxamide <=> Tetrahydrofolate + 1-(5'-Phosphoribosyl)-5-formamido-4-imidazolecarboxamide (R04560, EC 2.1.2.3). Catalysed by phosphoribosylaminoimidazolecarboxamide formyltransferase / IMP cyclohydrolase: purH (A3L23_00602).
  Folate => Tetrahydrofolate. Tetrahydrofolate + 2 NAD+ <=> Folate + 2 NADH + 2 H+ (R00937, EC 1.5.1.3). Catalysed by dihydrofolate reductase: folA.
  Folate => Tetrahydrofolate. Tetrahydrofolate + 2 NADP+ <=> Folate + 2 NADPH + 2 H+ (R00940, EC 1.5.1.3). Catalysed by dihydrofolate reductase: folA.
  Folate <=> Dihydrofolate. Dihydrofolate + NAD+ <=> Folate + NADH + H+ (R02235, EC 1.5.1.3). Catalysed by dihydrofolate reductase: folA.
  Folate <=> Dihydrofolate. Dihydrofolate + NADP+ <=> Folate + NADPH + H+ (R02236, EC 1.5.1.3). Catalysed by dihydrofolate reductase: folA.

[Other genes on the map]
  gcvP (A3L23_04177): putative glycine dehydrogenase (decarboxylating) [K00281; EC 1.4.4.2]
  lpd (A3L23_01025): Dihydrolipoyl dehydrogenase [K00382; EC 1.8.1.4]
  pdhD (A3L23_02243): Dihydrolipoyl dehydrogenase [K00382; EC 1.8.1.4]
  lpdC (A3L23_02724): Dihydrolipoyl dehydrogenase [K00382; EC 1.8.1.4]
  gcvH_1 (A3L23_02138): Glycine cleavage system H protein [K02437]
  gcvH_2 (A3L23_04172): Glycine cleavage system H protein [K02437]

The pathway described above: One carbon pool by folate - Rhodococcoides fascians D188
KEGG pathway rfa00670
Class: Metabolism > Metabolism of cofactors and vitamins

[Modules complete in this genome]
  Tetrahydrofolate biosynthesis, GTP => THF (M00126)
  Methionine degradation (M00035)
  Betaine biosynthesis, choline => betaine (M00555)
  Glycine cleavage system (M00621)
